Clusters of the STRING functional association network
Organism: Fonticula alba

Protein autoprocessing, and alpha-Linolenic acid metabolism: H696_05265, H696_04147, H696_01472, H696_00579, H696_00381
Mixed, incl. Cellular aldehyde metabolic process, and HAD-hyrolase-like: H696_05789, H696_05727, H696_04792, H696_04983, H696_04299, H696_04327, H696_03769, H696_03857, H696_02886, H696_03422, H696_02911, H696_01061, H696_03060, H696_03123, H696_02332, H696_01506, H696_01347, H696_01439, H696_01641, H696_00429, H696_00330, H696_00534, H696_00954
Mixed, incl. Cellular aldehyde metabolic process, and Aldo/keto reductase family: H696_05789, H696_05727, H696_02886, H696_03422, H696_02911, H696_01061, H696_03060, H696_02332, H696_01506, H696_01347, H696_01641, H696_00429, H696_00534, H696_00954
Mixed, incl. Zinc-binding dehydrogenase, and Aldo/keto reductase family: H696_05789, H696_02886, H696_03060, H696_01506, H696_01347, H696_00429, H696_00954
Mixed, incl. Steroid hydroxylase activity, and Pyridine nucleotide-disulphide oxidoreductase: H696_04792, H696_04983, H696_04327, H696_03769, H696_03123
Carbon metabolism, and Glyoxylate metabolism and glycine degradation: H696_06298, H696_06052, H696_05790, H696_06054, H696_05832, H696_05974, H696_05923, H696_05628, H696_05510, H696_06229, H696_05369, H696_05550, H696_05074, H696_05159, H696_04846, H696_04735, H696_05260, H696_04198, H696_04535, H696_04564, H696_04511, H696_03711, H696_04144, H696_03818, H696_03505, H696_02629, H696_03622, H696_03072, H696_03129, H696_02602, H696_02005, H696_03128, H696_02362, H696_01930, H696_03012, H696_01085, H696_02409, H696_02516, H696_01530, H696_01095, H696_00076, H696_01596, H696_01570, H696_01652, H696_01739, H696_01322, H696_00542, H696_00261, H696_00687, H696_00360, H696_01787, H696_00937, H696_00993, H696_00697, H696_00271, H696_00985
Citrate cycle (TCA cycle), and Glyoxylate metabolism and glycine degradation: H696_06052, H696_05790, H696_06054, H696_05832, H696_05974, H696_05923, H696_05628, H696_05510, H696_05369, H696_05550, H696_05074, H696_05260, H696_04535, H696_04511, H696_03818, H696_02629, H696_03622, H696_03072, H696_03129, H696_02602, H696_02005, H696_03128, H696_02362, H696_01930, H696_03012, H696_01085, H696_02409, H696_02516, H696_01095, H696_00076, H696_01596, H696_01570, H696_01652, H696_00542, H696_00937, H696_00993, H696_00271, H696_00985
Tricarboxylic acid cycle: H696_06052, H696_06054, H696_05923, H696_05510, H696_05369, H696_05074, H696_05260, H696_04535, H696_03818, H696_02629, H696_03622, H696_03072, H696_02602, H696_01930, H696_03012, H696_01085, H696_02409, H696_02516, H696_00076, H696_01596, H696_01570, H696_00542, H696_00993
Tricarboxylic acid cycle: H696_06052, H696_06054, H696_05510, H696_05074, H696_05260, H696_04535, H696_03072, H696_02602, H696_01930, H696_03012, H696_02409, H696_02516, H696_00076, H696_01570, H696_00542, H696_00993
Fumarate reductase complex: H696_05260, H696_01930, H696_02409, H696_02516, H696_01570
Malate metabolic process: H696_05510, H696_05074, H696_03072, H696_00076, H696_00993
Tricarboxylic acid metabolic process, and Aconitase C-terminal domain: H696_05369, H696_03818, H696_02629, H696_03622, H696_01085, H696_01596
Glyoxylate metabolism and glycine degradation, and Ribose-phosphate pyrophosphokinase: H696_05790, H696_05832, H696_05974, H696_05628, H696_05550, H696_04511, H696_03129, H696_02005, H696_03128, H696_02362, H696_01095, H696_01652, H696_00937, H696_00271, H696_00985
Dihydrolipoyl dehydrogenase complex, and Pyruvate dehydrogenase complex: H696_05974, H696_05628, H696_04511, H696_03129, H696_02005, H696_03128, H696_01095, H696_00937, H696_00271, H696_00985
Oxoglutarate dehydrogenase complex, and Pyruvate dehydrogenase complex: H696_04511, H696_03129, H696_02005, H696_03128, H696_01095
Mitochondrial alpha-ketoglutarate dehydrogenase complex, and e3 binding domain: H696_05974, H696_05628, H696_00937, H696_00271, H696_00985
RHOQ GTPase cycle, and Protein kinase C activity: H696_04759, H696_04045, H696_01846, H696_02186, H696_01698
Glycolytic process, and Pentose phosphate pathway: H696_06298, H696_06229, H696_05159, H696_04846, H696_04735, H696_04198, H696_04564, H696_03711, H696_04144, H696_03505, H696_01530, H696_01739, H696_01322, H696_00261, H696_00360, H696_01787, H696_00697
Glycolysis, and Metalloenzyme: H696_06298, H696_06229, H696_05159, H696_04846, H696_04198, H696_04564, H696_04144, H696_01530, H696_01739, H696_01322, H696_00261, H696_01787
Glycolysis: H696_06298, H696_05159, H696_04846, H696_01530, H696_01322, H696_00261, H696_01787
Pentose phosphate pathway: H696_04735, H696_03711, H696_03505, H696_00360, H696_00697
Aromatic amino acid family catabolic process, and Tetrahydrobiopterin metabolic process: H696_05248, H696_04877, H696_04848, KYNU, H696_04245, H696_03984, H696_02881, H696_01233, H696_01929, H696_02007, H696_01138, H696_01806, H696_00569, H696_00872
Tyrosine catabolism: H696_05248, H696_04848, H696_03984, H696_02881, H696_00872
Amine catabolic process, and Triglyceride catabolism: KYNU, H696_04245, H696_01233, H696_02007, H696_01806
Steroid biosynthetic process, and Biosynthesis of unsaturated fatty acids: H696_06282, H696_05843, H696_05834, H696_05605, H696_05925, H696_05924, H696_05578, H696_05667, H696_05677, H696_04712, H696_04219, H696_04278, H696_04205, H696_04445, H696_05001, H696_04391, H696_04980, H696_04470, H696_03415, H696_04111, H696_03514, H696_02800, H696_02788, H696_01906, H696_03028, H696_02405, H696_02518, H696_01878, H696_02445, H696_01047, H696_01531, H696_01204, H696_01435, H696_02521, H696_01491, H696_01532, H696_01631, H696_00239, H696_00433, H696_00640, H696_00339, H696_00766, H696_00775, H696_00228, H696_00681, H696_00797, H696_00666
Steroid biosynthetic process, and Isoprenoid synthase domain superfamily: H696_06282, H696_05843, H696_05605, H696_05925, H696_05924, H696_05667, H696_04712, H696_04278, H696_04205, H696_04980, H696_03415, H696_02788, H696_01906, H696_03028, H696_02518, H696_02445, H696_01531, H696_01435, H696_02521, H696_01491, H696_01532, H696_00239, H696_00640, H696_00766, H696_00228, H696_00797, H696_00666
Steroid biosynthetic process: H696_06282, H696_05843, H696_05605, H696_05925, H696_05924, H696_05667, H696_04712, H696_04205, H696_04980, H696_02788, H696_01906, H696_03028, H696_02445, H696_01531, H696_02521, H696_00666
Steroid biosynthetic process: H696_06282, H696_05605, H696_05925, H696_05924, H696_05667, H696_04712, H696_04980, H696_03028, H696_02445, H696_01531, H696_02521
Steroid biosynthesis, and 3-beta hydroxysteroid dehydrogenase/isomerase: H696_06282, H696_05605, H696_05924, H696_05667, H696_01531, H696_02521
Mixed, incl. EH domain, and CRIB domain superfamily: H696_04870, H696_04421, H696_03893, H696_03500, H696_03527, H696_01266
Isoprenoid biosynthetic process, and Isoprenoid synthase domain superfamily: H696_04278, H696_03415, H696_02518, H696_01435, H696_01491, H696_01532, H696_00239, H696_00640, H696_00766, H696_00228, H696_00797
Isoprenoid biosynthetic process: H696_04278, H696_03415, H696_02518, H696_00640, H696_00228, H696_00797
Isoprenoid synthase domain superfamily, and Intramolecular oxidoreductase activity, transposing C=C bonds: H696_01435, H696_01491, H696_01532, H696_00239, H696_00766
Biosynthesis of unsaturated fatty acids, and Short-chain dehydrogenase/reductase, conserved site: H696_05834, H696_05578, H696_05677, H696_04219, H696_04445, H696_05001, H696_04391, H696_04470, H696_04111, H696_03514, H696_02800, H696_02405, H696_01878, H696_01047, H696_01204, H696_01631, H696_00433, H696_00339, H696_00775, H696_00681
Biosynthesis of unsaturated fatty acids, and Wax and plasmalogen biosynthesis: H696_05834, H696_05578, H696_04219, H696_04445, H696_05001, H696_04470, H696_03514, H696_02800, H696_02405, H696_01047, H696_01631, H696_00775
Fatty acyl-CoA biosynthesis, and Acyl-CoA desaturase: H696_05578, H696_04219, H696_04445, H696_05001, H696_03514, H696_01047, H696_01631
Mixed, incl. Steroid dehydrogenase activity, and Steroid hydroxylase activity: H696_05677, H696_04111, H696_01878, H696_01204, H696_00433, H696_00339
Sirtuin family, catalytic core domain, and Pyridine nucleotide biosynthetic process: H696_05783, H696_02824, H696_01265, H696_02433, H696_01250, H696_01311, H696_00893
Mixed, incl. Serine family amino acid metabolic process, and Cellular modified amino acid metabolic process: H696_05946, H696_05580, H696_06046, H696_06384, H696_05577, H696_04758, H696_04764, H696_04801, H696_05190, H696_04888, H696_04262, H696_04312, H696_05175, H696_04290, H696_04375, H696_04646, H696_03772, H696_04092, H696_04093, H696_03928, H696_04376, H696_03356, H696_03482, H696_02604, H696_03968, H696_02662, H696_02740, H696_02726, H696_02635, H696_02840, H696_03338, H696_02958, H696_02802, H696_02857, H696_03606, H696_01883, H696_01113, H696_01320, H696_02414, H696_02102, H696_01544, H696_01553, H696_02319, H696_01342, H696_01195, H696_00313, H696_01726, H696_01351, H696_00479, H696_01461
Mixed, incl. Serine family amino acid metabolic process, and Pteridine-containing compound metabolic process: H696_05580, H696_06046, H696_06384, H696_05577, H696_04758, H696_04764, H696_04801, H696_05190, H696_04262, H696_04312, H696_04290, H696_04375, H696_04646, H696_03772, H696_03928, H696_04376, H696_03356, H696_03482, H696_02604, H696_03968, H696_02740, H696_02726, H696_02635, H696_03338, H696_02802, H696_03606, H696_01883, H696_01320, H696_02414, H696_02102, H696_01544, H696_01553, H696_02319, H696_01342, H696_01195, H696_01726, H696_01351, H696_00479, H696_01461
